AMP biosynthesis via de novo pathway in Planococcus halocryophilus

Class: Purine metabolism. Proteins placed by automatic annotation (unreviewed entries).

Sub-pathway: AMP from IMP
Step 1 of 2: adenylosuccinate synthase (EC 6.3.4.4). Genes: purA (BBI08_12380, A0A1C7DSP1)
  IMP + L-aspartate + GTP = N(6)-(1,2-dicarboxyethyl)-AMP + GDP + phosphate + 2 H(+) [RHEA:15753]
Step 2 of 2: adenylosuccinate lyase (EC 4.3.2.2). Genes: BBI08_00065 (A0A1C7DMB3)
  N(6)-(1,2-dicarboxyethyl)-AMP = fumarate + AMP [RHEA:16853]
  (2S)-2-[5-amino-1-(5-phospho-beta-D-ribosyl)imidazole-4-carboxamido]succinate = 5-amino-1-(5-phospho-beta-D-ribosyl)imidazole-4-carboxamide + fumarate [RHEA:23920]
